Organism: Maribellus comscasis WC007, genome GCF_009762775.1 (Bacteroidota); 2 of 9 orthologous groups of one pathway present.

- AarF, Probable protein kinase of UbiI (COG0661): GM418_RS23015 (WP_158869555.1, 563 aa)
- UbiG, 2-polyprenyl-6-hydroxyphenol methylase (COG2227; EC 2.1.1.222): GM418_RS05160 (WP_158863830.1, 281 aa), GM418_RS06105 (WP_158864183.1, 478 aa), GM418_RS07700 (WP_217447735.1, 297 aa), GM418_RS09050 (WP_158865289.1, 262 aa), GM418_RS09745 (WP_158865543.1, 388 aa), GM418_RS09760 (WP_217447753.1, 433 aa), GM418_RS11310 (WP_158866106.1, 265 aa), GM418_RS17155 (WP_158868481.1, 307 aa), GM418_RS26505 (WP_158870593.1, 234 aa)
Not found in this genome: UbiC (COG3161), UbiA (COG0382), UbiD (COG0043), UbiX (COG0163), UbiH (COG0654), COQ7 (COG2941), COQ4 (COG5031)

Pathway or system: Ubiquinone biosynthesis.
